Organism: Selaginella moellendorffii
Source: MapMan bin assignment (PLAZA 5.0)

Component MPC1 (2):
SMO118G0466, SMO169G0135

Component MPC2 (1):
SMO351G0625

MapMan bin: Solute transport > carrier-mediated transport > MPC pyruvate carrier complex
Identifier: 24.2.22
Parent bin: Solute transport > carrier-mediated transport
Child terms with annotated genes: Solute transport > carrier-mediated transport > MPC pyruvate carrier complex > component MPC1 (2); Solute transport > carrier-mediated transport > MPC pyruvate carrier complex > component MPC2 (1)
